Organism: Pyrodictium delaneyi. Proteins placed by automatic annotation (unreviewed entries).

Other members. Genes: Pdsh_08650 (A0A211YMX3)

Pathway: fatty acid beta-oxidation (lipid metabolism) in Pyrodictium delaneyi.
